A KEGG organism pathway
Organism: Candidatus Nucleicultrix amoebiphila (Prokaryotes > Bacteria > Alphaproteobacteria > Nucleicultrix)
Projected from a reference pathway through KEGG orthologs, so not all of it need apply to this organism.

Reaction sequence 1 (genes listed for only part of it)
Step 1: Malonyl-[acyl-carrier protein] => Malonyl-[acp] methyl ester. Reaction R09543. No gene is listed for this step.
Step 2: Malonyl-[acp] methyl ester => 3-Ketoglutaryl-[acp] methyl ester. Malonyl-[acp] methyl ester + Malonyl-[acyl-carrier protein] <=> 3-Ketoglutaryl-[acp] methyl ester + CO2 + Acyl-carrier protein (R10115, EC 2.3.1.179). Catalysed by 3-oxoacyl-[acyl-carrier-protein] synthase II: GQ61_08015.
Step 3: 3-Ketoglutaryl-[acp] methyl ester => 3-Hydroxyglutaryl-[acp] methyl ester. 3-Ketoglutaryl-[acp] methyl ester + NADPH + H+ <=> 3-Hydroxyglutaryl-[acp] methyl ester + NADP+ (R10116, EC 1.1.1.100). Catalysed by 3-oxoacyl-[acyl-carrier protein] reductase: GQ61_03130, GQ61_08005.
Step 4: 3-Hydroxyglutaryl-[acp] methyl ester => Enoylglutaryl-[acp] methyl ester. 3-Hydroxyglutaryl-[acp] methyl ester <=> Enoylglutaryl-[acp] methyl ester + H2O (R10117, EC 4.2.1.59). Catalysed by 3-hydroxyacyl-[acyl-carrier-protein] dehydratase: GQ61_01315.
Step 5: Enoylglutaryl-[acp] methyl ester => Glutaryl-[acp] methyl ester. Enoylglutaryl-[acp] methyl ester + NADPH + H+ <=> Glutaryl-[acp] methyl ester + NADP+ (R10118, EC 1.3.1.10). Catalysed by enoyl-[acyl-carrier protein] reductase I: GQ61_08820, GQ61_08935.
Step 6: Glutaryl-[acp] methyl ester => 3-Ketopimeloyl-[acp] methyl ester. Glutaryl-[acp] methyl ester + Malonyl-[acyl-carrier protein] <=> 3-Ketopimeloyl-[acp] methyl ester + CO2 + Acyl-carrier protein (R10119, EC 2.3.1.179). Catalysed by 3-oxoacyl-[acyl-carrier-protein] synthase II: GQ61_08015.
Step 7: 3-Ketopimeloyl-[acp] methyl ester => 3-Hydroxypimeloyl-[acp] methyl ester. 3-Ketopimeloyl-[acp] methyl ester + NADPH + H+ <=> 3-Hydroxypimeloyl-[acp] methyl ester + NADP+ (R10120, EC 1.1.1.100). Catalysed by 3-oxoacyl-[acyl-carrier protein] reductase: GQ61_03130, GQ61_08005.
Step 8: 3-Hydroxypimeloyl-[acp] methyl ester => Enoylpimeloyl-[acp] methyl ester. 3-Hydroxypimeloyl-[acp] methyl ester <=> Enoylpimeloyl-[acp] methyl ester + H2O (R10121, EC 4.2.1.59). Catalysed by 3-hydroxyacyl-[acyl-carrier-protein] dehydratase: GQ61_01315.
Step 9: Enoylpimeloyl-[acp] methyl ester => Pimeloyl-[acyl-carrier protein] methyl ester. Enoylpimeloyl-[acp] methyl ester + NADPH + H+ <=> Pimeloyl-[acyl-carrier protein] methyl ester + NADP+ (R10122, EC 1.3.1.10). Catalysed by enoyl-[acyl-carrier protein] reductase I: GQ61_08820, GQ61_08935.
Step 10: Pimeloyl-[acyl-carrier protein] methyl ester => Pimeloyl-[acyl-carrier protein]. Reaction R09725. No gene is listed for this step.

Further reactions
* Biotin => Biotinyl-5'-AMP. ATP + Biotin <=> Diphosphate + Biotinyl-5'-AMP (R01074, EC 6.3.4.15). Catalysed by BirA family transcriptional regulator, biotin operon repressor / biotin---[acetyl-CoA-carboxylase] ligase: GQ61_01570, GQ61_06370.
* Biotinyl-5'-AMP => Holo-[carboxylase]. Biotinyl-5'-AMP + Apo-[carboxylase] <=> AMP + Holo-[carboxylase] (R05145, EC 6.3.4.15). Catalysed by BirA family transcriptional regulator, biotin operon repressor / biotin---[acetyl-CoA-carboxylase] ligase: GQ61_01570, GQ61_06370.

The pathway described above: Biotin metabolism - Candidatus Nucleicultrix amoebiphila
KEGG pathway naf00780
Class: Metabolism > Metabolism of cofactors and vitamins
